Pathway: Propanoate metabolism - Caproiciproducens sp. NJN-50
KEGG pathway capr00640
Organism: Caproiciproducens sp. NJN-50 (Prokaryotes > Bacteria > Clostridia > Caproiciproducens)
Genes are placed on KEGG's reference pathway by orthology. The organism may not use every step.
Only part of this genome's gene assignments is listed here.
Class: Metabolism > Carbohydrate metabolism

Reactions:
Propanoyl-CoA <=> Propenoyl-CoA. Electron-transferring flavoprotein + Propanoyl-CoA <=> Reduced electron-transferring flavoprotein + Propenoyl-CoA (R04432, EC 1.3.8.1). Catalysed by butyryl-CoA dehydrogenase: EQM14_06435.
3-Oxopropanoate => Acetyl-CoA. 3-Oxopropanoate + CoA + NAD+ <=> Acetyl-CoA + CO2 + NADH + H+ (R00705, EC 1.2.1.18, 1.2.1.27). Catalysed by malonate-semialdehyde dehydrogenase (acetylating) / methylmalonate-semialdehyde dehydrogenase: EQM14_04645.
3-Oxopropanoate => Acetyl-CoA. 3-Oxopropanoate + CoA + NADP+ <=> Acetyl-CoA + CO2 + NADPH + H+ (R00706, EC 1.2.1.18). Catalysed by malonate-semialdehyde dehydrogenase (acetylating) / methylmalonate-semialdehyde dehydrogenase: EQM14_04645.
Propanoyl phosphate <=> Propanoyl-CoA. Propanoyl-CoA + Orthophosphate <=> Propanoyl phosphate + CoA (R00921, EC 2.3.1.8). Catalysed by phosphate acetyltransferase: EQM14_00340.
Enzyme N6-(dihydrolipoyl)lysine => Enzyme N6-(lipoyl)lysine. Enzyme N6-(dihydrolipoyl)lysine + NAD+ <=> Enzyme N6-(lipoyl)lysine + NADH + H+ (R07618, EC 1.8.1.4). Catalysed by dihydrolipoyl dehydrogenase: lpdA (EQM14_04875).
Propanoate <=> Propanoyl-CoA. Acetyl-CoA + Propanoate <=> Acetate + Propanoyl-CoA (R00928, EC 2.8.3.1). Catalysed by propionate CoA-transferase: EQM14_03085, EQM14_04570, EQM14_06450.
Propanoate <=> Propanoyl phosphate. ATP + Propanoate <=> ADP + Propanoyl phosphate (R01353, EC 2.7.2.1). Catalysed by acetate kinase: EQM14_08410.
Propenoyl-CoA => Propanoyl-CoA. Propanoyl-CoA + NAD+ <=> Propenoyl-CoA + NADH + H+ (R10161, EC 1.3.1.95). Catalysed by acrylyl-CoA reductase (NADH): EQM14_13595.
Acetyl-CoA => Malonyl-CoA. ATP + Acetyl-CoA + HCO3- <=> ADP + Orthophosphate + Malonyl-CoA (R00742, EC 6.4.1.2). Catalysed by acetyl-CoA carboxylase, biotin carboxylase subunit: accC (EQM14_05970); acetyl-CoA carboxylase carboxyl transferase subunit alpha: EQM14_05980; acetyl-CoA carboxylase carboxyl transferase subunit beta: EQM14_05975; acetyl-CoA carboxylase biotin carboxyl carrier protein: accB (EQM14_05960).
(S)-Methylmalonate semialdehyde => Propanoyl-CoA. (S)-Methylmalonate semialdehyde + CoA + NAD+ <=> Propanoyl-CoA + CO2 + NADH + H+ (R00935, EC 1.2.1.27). Catalysed by malonate-semialdehyde dehydrogenase (acetylating) / methylmalonate-semialdehyde dehydrogenase: EQM14_04645.
2-Hydroxybutanoic acid <=> 2-Oxobutanoate. 2-Hydroxybutanoic acid + NAD+ <=> 2-Oxobutanoate + NADH + H+ (R01000, EC 1.1.1.27). Catalysed by L-lactate dehydrogenase: EQM14_15375.
Glycerone phosphate => Methylglyoxal. Glycerone phosphate <=> Methylglyoxal + Orthophosphate (R01016, EC 4.2.3.3). Catalysed by methylglyoxal synthase: EQM14_02460, EQM14_15315.
(S)-Lactate <=> Lactoyl-CoA. Lactoyl-CoA + Propanoate <=> (S)-Lactate + Propanoyl-CoA (R01449, EC 2.8.3.1). Catalysed by propionate CoA-transferase: EQM14_03085, EQM14_04570, EQM14_06450.
